Secondary metabolism > terpenoids > methylerythritol phosphate (MEP) pathway > 4-hydroxy-3-methylbut-2-enyl diphosphate synthase
Pisum sativum, MapMan bin assignment (PLAZA 5.0)

Identifier: 9.1.2.7
Parent bin: Secondary metabolism > terpenoids > methylerythritol phosphate (MEP) pathway

Genes assigned to this bin (1):
- Psat5g278240
